Pathway: Quorum sensing - Sphingobacterium thalpophilum
KEGG pathway stha02024
Organism: Sphingobacterium thalpophilum (Prokaryotes > Bacteria > Bacteroidota > Sphingobacterium)
Genes are placed on KEGG's reference pathway by orthology. The organism may not use every step.
Class: Cellular Processes > Cellular community - prokaryotes

[Interactions and regulation (reference wiring, genes placed by orthology)]
luxS is linked to R-THMF (relation type not given).

[Genes]
luxS (NCTC11429_04165): S-ribosylhomocysteine lyase [K07173; EC 4.4.1.21]
trpE (NCTC11429_01108): Anthranilate synthase component 1 [K01657; EC 4.1.3.27]
pabA (NCTC11429_01110): Para-aminobenzoate synthase glutamine amidotransferase component II [K01658; EC 4.1.3.27]
NCTC11429_00571: Long-chain-fatty-acid--CoA ligase FadD15 [K01897; EC 6.2.1.3]
NCTC11429_03062: Long-chain-fatty-acid--CoA ligase FadD15 [K01897; EC 6.2.1.3]
NCTC11429_04704: Long-chain-fatty-acid--CoA ligase FadD15 [K01897; EC 6.2.1.3]
manA_1 (NCTC11429_04419): Mannan endo-1,4-beta-mannosidase precursor [K01218; EC 3.2.1.78]
manA_2 (NCTC11429_04420): Mannan endo-1,4-beta-mannosidase precursor [K01218; EC 3.2.1.78]
ribD (NCTC11429_05035): Riboflavin biosynthesis protein RibD [K11752; EC 3.5.4.26, 1.1.1.193]
cusC (NCTC11429_00245): Cation efflux system protein CusC precursor [K18139]
oprM_2 (NCTC11429_04204): Outer membrane protein oprM precursor [K18139]
oprM_4 (NCTC11429_04858): Outer membrane protein oprM precursor [K18139]
oprM_5 (NCTC11429_04898): Outer membrane protein oprM precursor [K18139]
oprM_6 (NCTC11429_04903): Outer membrane protein oprM precursor [K18139]
oprM_7 (NCTC11429_04927): Outer membrane protein oprM precursor [K18139]
ply_3 (NCTC11429_01892): Thiol-activated cytolysin [K11031]
yidC (NCTC11429_02436): Oxa1Ec [K03217]
secDF (NCTC11429_00538): bifunctional preprotein translocase subunit SecD/SecF [K12257]
NCTC11429_00666: preprotein translocase subunit SecE [K03073]
NCTC11429_01123: preprotein translocase subunit SecG [K03075]
secY (NCTC11429_01020): preprotein translocase subunit SecY [K03076]
yajC (NCTC11429_04946): preprotein translocase subunit YajC [K03210]
secA (NCTC11429_01554): preprotein translocase subunit SecA [K03070; EC 7.4.2.8]
ftsY (NCTC11429_01530): Cell division protein FtsY homolog [K03110]
ffh (NCTC11429_00723): Fifty-four homolog [K03106; EC 3.6.5.4]
plcN_1 (NCTC11429_00763): Non-hemolytic phospholipase [K01114; EC 3.1.4.3]
